One subsystem of EMBL GEMs Moraxella caviae CCUG 355, a genome-scale metabolic model of Moraxella caviae CCUG 355: 3 reactions and 1 gene.
The model file names no subsystems; reactions are grouped by the subsystem or pathway that their identifiers have in BiGG, VMH, KEGG or MetaCyc, so a group may be only a fragment of its pathway.

reaction | equation | compartment | EC | gene rule | PMID
Aldehyde dehydrogenase  propanal  NAD | H2O + NAD+ + Propanal → 2 H+ + NADH + Propionate (n-C3:0) | cytosol | - | WP_078276702.1 | -
Aldehyde dehydrogenase  aminoacetaldehyde  NAD | H2O + NAD+ + Aminoacetaldehyde → Glycine + H+ + NADH | cytosol | - | WP_078276702.1 | -
FORAMD | H2O + Formamide → Formate + Ammonium | cytosol | 3.5.1.49 | - | -

Subsystem: Carbohydrates and related molecules